Fatty acid biosynthesis in Amblyomma americanum

Class: Lipid metabolism. Proteins placed by automatic annotation (unreviewed entries).

Other members. Genes: A0A0C9RUK0
